Organism: Leeuwenhoekiella palythoae F5, genome GCF_020310025.1 (Bacteroidota); 8 of 9 orthologous groups of one pathway present.

- FolE, GTP cyclohydrolase I (COG0302; EC 3.5.4.16): LDL79_RS11700 (WP_072984002.1, 228 aa), LDL79_RS14225 (WP_072979482.1, 199 aa)
  GTP + H2O = 7,8-dihydroneopterin 3'-triphosphate + formate + H(+)
- NIF3, GTP cyclohydrolase II (COG0327; EC 3.5.4.16): LDL79_RS03855 (WP_225599223.1, 364 aa)
  GTP + H2O = 7,8-dihydroneopterin 3'-triphosphate + formate + H(+)
- PhoA, Alkaline phosphatase (COG1785; EC 3.1.3.1): LDL79_RS08885 (WP_225597435.1, 374 aa), LDL79_RS08890 (WP_225597436.1, 585 aa)
  a phosphate monoester + H2O = an alcohol + phosphate
- FolB, Dihydroneopterin aldolase (COG1539; EC 4.1.2.25): LDL79_RS07165 (WP_225599723.1, 118 aa)
  7,8-dihydroneopterin = 6-hydroxymethyl-7,8-dihydropterin + glycolaldehyde
- FolK, 7,8-dihydro-6-hydroxymethylpterin-pyrophosphokinase (COG0801; EC 2.7.6.3): LDL79_RS09115 (WP_225599957.1, 377 aa)
  6-hydroxymethyl-7,8-dihydropterin + ATP = (7,8-dihydropterin-6-yl)methyl diphosphate + AMP + H(+)
- FolP, Dihydropteroate synthase (COG0294; EC 2.5.1.15): LDL79_RS11890 (WP_225597827.1, 277 aa)
  (7,8-dihydropterin-6-yl)methyl diphosphate + 4-aminobenzoate = 7,8-dihydropteroate + diphosphate
- FolC, Folylpolyglutamate synthase/Dihydrofolate synthase (COG0285; EC 6.3.2.12;EC 6.3.2.17): LDL79_RS04915 (WP_225599387.1, 407 aa)
  7,8-dihydropteroate + L-glutamate + ATP = 7,8-dihydrofolate + ADP + phosphate + H(+); (6S)-5,6,7,8-tetrahydrofolyl-(gamma-L-Glu)(n) + L-glutamate + ATP = (6S)-5,6,7,8-tetrahydrofolyl-(gamma-L-Glu)(n+1) + ADP + phosphate + H(+)
- FolA, Dihydrofolate reductase (COG0262; EC 1.5.1.3): LDL79_RS09210 (WP_225597488.1, 162 aa)
  (6S)-5,6,7,8-tetrahydrofolate + NADP(+) = 7,8-dihydrofolate + NADPH + H(+)
Not found in this genome: FolE2 (COG1469)

Pathway or system: Folate biosynthesis.
